Base excision repair - Chelonia mydas (green sea turtle)
KEGG pathway cmy03410
Organism: Chelonia mydas (green sea turtle) (Eukaryotes > Animals > Reptiles > Testudines)
Genes are placed on KEGG's reference pathway by orthology. The organism may not use every step.
Class: Genetic Information Processing > Replication and repair

Base excision repair (BER) is the predominant DNA damage repair pathway for the processing of small base lesions, derived from oxidation and alkylation damages. BER is normally defined as DNA repair initiated by lesion-specific DNA glycosylases and completed by either of the two sub-pathways: short-patch BER where only one nucleotide is replaced and long-patch BER where 2-13 nucleotides are replaced. Each sub-pathway of BER relies on the formation of protein complexes that assemble at the site of the DNA lesion and facilitate repair in a coordinated fashion. This process of complex formation appears to provide an increase in specificity and efficiency to the BER pathway, thereby facilitating the maintenance of genome integrity by preventing the accumulation of highly toxic repair intermediates.

## Genes
- POLE (102936542): DNA polymerase epsilon catalytic subunit A isoform X1 [K02324; EC 2.7.7.7]
- POLE2 (102939528): DNA polymerase epsilon subunit 2 isoform X1 [K02325; EC 2.7.7.7]
- POLE3 (102933347): DNA polymerase epsilon subunit 3 isoform X3 [K02326; EC 2.7.7.7]
- POLD1 (102939109): DNA polymerase delta catalytic subunit [K02327; EC 2.7.7.7]
- POLD2 (102948291): DNA polymerase delta subunit 2 isoform X1 [K02328]
- POLB (102931250): DNA polymerase beta isoform X2 [K02330; EC 2.7.7.7, 4.2.99.-]
- POLG (102942303): DNA polymerase subunit gamma-1 isoform X1 [K02332; EC 2.7.7.7]
- POLG2 (102932791): LOW QUALITY PROTEIN: DNA polymerase subunit gamma-2, mitochondrial [K02333]
- POLD3 (102934210): DNA polymerase delta subunit 3 isoform X1 [K03504]
- POLD4 (102947619): DNA polymerase delta subunit 4 isoform X1 [K03505]
- POLE4 (114019409): DNA polymerase epsilon subunit 4 [K03506; EC 2.7.7.7]
- POLL (102947270): DNA polymerase lambda isoform X1 [K03512; EC 2.7.7.7, 4.2.99.-]
- MUTYH (102935984): adenine DNA glycosylase isoform X1 [K03575; EC 3.2.2.31]
- UNG (102935891): uracil-DNA glycosylase [K03648; EC 3.2.2.27]
- MPG (102946047): DNA-3-methyladenine glycosylase [K03652; EC 3.2.2.21]
- OGG1 (102939880): N-glycosylase/DNA lyase [K03660; EC 3.2.2.-, 4.2.99.18]
- FEN1 (102932155): flap endonuclease 1 [K04799; EC 3.1.-.-]
- 114021972: flap endonuclease 1 [K04799; EC 3.1.-.-]
- PCNA (102945568): proliferating cell nuclear antigen [K04802]
- PARG (102934868): poly(ADP-ribose) glycohydrolase isoform X1 [K07759; EC 3.2.1.143]
- PNKP (119565045): bifunctional polynucleotide phosphatase/kinase [K08073; EC 3.1.3.32, 2.7.1.78]
- NEIL1 (102946492): endonuclease 8-like 1 isoform X2 [K10567; EC 3.2.2.-, 4.2.99.18]
- NEIL2 (102931564): endonuclease 8-like 2 [K10568; EC 3.2.2.-, 4.2.99.18]
- NEIL3 (102943219): endonuclease 8-like 3 isoform X6 [K10569; EC 3.2.2.-, 4.2.99.18]
- LIG1 (102943387): DNA ligase 1 isoform X1 [K10747; EC 6.5.1.1, 6.5.1.6, 6.5.1.7]
- RFC1 (102940466): replication factor C subunit 1 isoform X4 [K10754]
- RFC4 (102931649): replication factor C subunit 4 isoform X1 [K10755]
- RFC2 (102947568): replication factor C subunit 2 [K10755]
- RFC5 (102942277): replication factor C subunit 5 isoform X1 [K10756]
- RFC3 (102943745): replication factor C subunit 3 [K10756]
- APEX1 (102941002): DNA-(apurinic or apyrimidinic site) endonuclease [K10771; EC 3.1.11.2]
- NTHL1 (102946228): endonuclease III-like protein 1 [K10773; EC 3.2.2.-, 4.2.99.18]
- LIG3 (102932236): DNA ligase 3 isoform X1 [K10776; EC 6.5.1.1]
- PARP4 (102939938): protein mono-ADP-ribosyltransferase PARP4 isoform X1 [K10798; EC 2.4.2.-]
- PARP2 (102942568): poly [ADP-ribose] polymerase 2 isoform X4 [K10798, K28005; EC 2.4.2.-, 2.4.2.30]
- PARP3 (102945727): protein mono-ADP-ribosyltransferase PARP3 isoform X3 [K10798; EC 2.4.2.-]
- SMUG1 (102945286): single-strand selective monofunctional uracil DNA glycosylase isoform X1 [K10800; EC 3.2.2.-]
- MBD4 (102937178): methyl-CpG-binding domain protein 4 isoform X2 [K10801; EC 3.2.2.-]
- HMGB1 (102935166): high mobility group protein B1 isoform X1 [K10802]
- XRCC1 (102932854): DNA repair protein XRCC1 isoform X1 [K10803]
- XNDC1N (119567187): putative short transient receptor potential channel 2-like protein isoform X2 [K10803]
- TDP1 (102934986): tyrosyl-DNA phosphodiesterase 1 isoform X1 [K10862; EC 3.1.4.-]
- APTX (102939347): aprataxin isoform X1 [K10863; EC 3.6.1.70, 3.6.1.71, 3.6.1.72]
- ADPRS (102940386): ADP-ribose glycohydrolase ARH3 isoform X1 [K11687; EC 3.2.1.143]
- TDG (102941802): G/T mismatch-specific thymine DNA glycosylase isoform X1 [K20813; EC 3.2.2.29]
- PARP1 (102946142): poly [ADP-ribose] polymerase 1 [K24070; EC 2.4.2.30]
